One subsystem of Path2Models BMID000000141392, a genome-scale metabolic model of Trichoplax adhaerens: 41 reactions and 31 genes.
The model assigns no subsystems; reactions are grouped by the KEGG pathway of their KEGG reaction, so a group may be only a fragment of its pathway. Arrows are two-way because the pipeline did not curate directions.

reaction | equation | compartment | EC | gene rule | PMID
L-Glutamate:ammonia ligase (ADP-forming) | H(+) + L-glutamine zwitterion + ADP + phosphate ⇌ NH4(+) + ATP + L-glutamate | intracellular | 6.3.1.2 | TRIADDRAFT_49883 or TRIADDRAFT_32107 | -
L-glutamate:NAD+ oxidoreductase (deaminating) | H2O + NAD(+) + L-glutamate ⇌ H(+) + NADH(2-) + NH4(+) + 2-oxoglutarate | intracellular | 1.4.1.2, 1.4.1.3, 1.4.1.4 | TRIADDRAFT_36699 | -
L-Glutamate:NADP+ oxidoreductase (deaminating) | H2O + NADP(+) + L-glutamate ⇌ H(+) + NH4(+) + 2-oxoglutarate + NADPH | intracellular | 1.4.1.13, 1.4.1.2, 1.4.1.3, 1.4.1.4 | TRIADDRAFT_36699 | -
L-Ornithine:2-oxo-acid aminotransferase | L-ornithinium(1+) + 2-oxoglutarate ⇌ L-glutamic 5-semialdehyde zwitterion + L-glutamate | intracellular | 2.6.1.13 | TRIADDRAFT_28327 | -
L-Glutamate 5-semialdehyde:NAD+ oxidoreductase | H2O + L-glutamic 5-semialdehyde zwitterion + NAD(+) ⇌ 2 H(+) + NADH(2-) + L-glutamate | intracellular | 1.5.1.12 | TRIADDRAFT_26837 | -
L-Glutamine amidohydrolase | H2O + L-glutamine zwitterion ⇌ NH4(+) + L-glutamate | intracellular | 1.4.1.13, 1.4.7.1, 3.5.1.2, 3.5.1.38, 4.3.3.6, 6.3.5.4, 6.3.5.5 | TRIADDRAFT_32107 or TRIADDRAFT_49883 | -
(S)-1-pyrroline-5-carboxylate:NAD+ oxidoreductase | 2 H2O + (S)-1-pyrroline-5-carboxylate + NAD(+) ⇌ H(+) + NADH(2-) + L-glutamate | intracellular | 1.5.1.-, 1.5.1.12 | TRIADDRAFT_26837 | -
(S)-1-pyrroline-5-carboxylate:NADP+ oxidoreductase | 2 H2O + (S)-1-pyrroline-5-carboxylate + NADP(+) ⇌ H(+) + NADPH + L-glutamate | intracellular | 1.5.1.12 | TRIADDRAFT_26837 | -
L-erythro-4-hydroxyglutamate:2-oxoglutarate aminotransferase | 2-oxoglutarate + 4-hydroxy-L-glutamate(1-) ⇌ L-glutamate + D-4-hydroxy-2-oxoglutarate | intracellular | 2.6.1.1, 2.6.1.23 | TRIADDRAFT_51058 or TRIADDRAFT_63196 | -
D-Aspartate:2-oxoglutarate aminotransferase | 4-hydroxy-L-glutamate(1-) + oxaloacetate ⇌ D-4-hydroxy-2-oxoglutarate + D-aspartate(1-) | intracellular | 2.6.1.21 | TRIADDRAFT_51058 or TRIADDRAFT_63196 | -
N2-Acetyl-L-ornithine:L-glutamate N-acetyltransferase | L-ornithinium(1+) + N-acetyl-L-glutamate(2-) ⇌ N(2)-acetyl-L-ornithine zwitterion + L-glutamate | intracellular | 2.3.1.35 | TRIADDRAFT_50344 | -
N2-Acetyl-L-ornithine amidohydrolase | H2O + N(2)-acetyl-L-ornithine zwitterion ⇌ L-ornithinium(1+) + acetate | intracellular | 3.5.1.14, 3.5.1.16 | TRIADDRAFT_50344 | -
L-Arginine amidinohydrolase | H2O + L-argininium(1+) ⇌ L-ornithinium(1+) + urea | intracellular | 3.5.3.1 | TRIADDRAFT_52723 | -
L-ornithine carboxy-lyase (putrescine-forming) | H(+) + L-ornithinium(1+) ⇌ putrescine + CO(2) | intracellular | 4.1.1.17 | TRIADDRAFT_27475 | -
S-adenosyl-L-methionine carboxy-lyase [(5-deoxy-5-adenosyl)(3-aminopropyl)methylsulfonium-forming] | H(+) + S-adenosyl-L-methionine ⇌ CO(2) + S-adenosylmethioninaminium | intracellular | 4.1.1.50 | TRIADDRAFT_56768 | -
S-adenosylmethioninamine:putrescine 3-aminopropyltransferase | H(+) + spermidine(3+) + 5'-S-methyl-5'-thioadenosine ⇌ putrescine + S-adenosylmethioninaminium | intracellular | 2.5.1.16 | TRIADDRAFT_57643 | -
S-adenosylmethioninamine:spermidine 3-aminopropyltransferase | H(+) + 5'-S-methyl-5'-thioadenosine + spermine(4+) ⇌ spermidine(3+) + S-adenosylmethioninaminium | intracellular | 2.5.1.16, 2.5.1.22 | TRIADDRAFT_31833 or TRIADDRAFT_57643 | -
acetyl-CoA:putrescine N-acetyltransferase | H(+) + N-acetylputrescinium + CoA ⇌ putrescine + acetyl-CoA(4-) | intracellular | 2.3.1.57 | TRIADDRAFT_51268 | -
N-Acetylputrescine acetylhydrolase | putrescine + acetate ⇌ N-acetylputrescinium + H2O | intracellular | 3.5.1.62 | TRIADDRAFT_51268 | -
L-Proline,2-oxoglutarate:oxygen oxidoreductase (4-hydroxylating) | CO(2) + succinate(2-) + trans-4-hydroxy-L-proline zwitterion ⇌ L-proline + 2-oxoglutarate + dioxygen | intracellular | 1.14.11.-, 1.14.11.2, 1.14.11.29 | TRIADDRAFT_30039 or TRIADDRAFT_59899 | -
D-Proline:oxygen oxidoreductase | H(+) + hydrogen peroxide + 1-pyrroline-2-carboxylate ⇌ dioxygen + D-proline zwitterion | intracellular | 1.4.3.3 | TRIADDRAFT_60526 or TRIADDRAFT_64116 | -
L-Arginine,NADPH:oxygen oxidoreductase (N-(omega)-hydroxyarginine-forming) | H(+) + dioxygen + NADPH + L-argininium(1+) ⇌ H(+) + N(omega)-hydroxyarginine + H2O + NADP(+) | intracellular | 1.14.13.165, 1.14.13.39 | TRIADDRAFT_18893 or TRIADDRAFT_31504 | -
L-Proline:NADP+ 5-oxidoreductase | 2 H(+) + (S)-1-pyrroline-5-carboxylate + NADPH ⇌ L-proline + NADP(+) | intracellular | 1.5.1.2 | TRIADDRAFT_27568 or TRIADDRAFT_1010 | -
trans-4-Hydroxy-L-proline:NADP+ 5-oxidoreductase | H(+) + H(+) + NADPH + 1-pyrroline-3-hydroxy-5-carboxylate ⇌ NADP(+) + trans-4-hydroxy-L-proline zwitterion | intracellular | 1.5.1.12, 1.5.1.2 | TRIADDRAFT_27568 | -
trans-4-Hydroxy-L-proline:NAD+ 5-oxidoreductase | H(+) + H(+) + NADH(2-) + 1-pyrroline-3-hydroxy-5-carboxylate ⇌ NAD(+) + trans-4-hydroxy-L-proline zwitterion | intracellular | 1.5.1.12, 1.5.1.2 | TRIADDRAFT_27568 | -
trans-4-Hydroxy-L-proline:(acceptor) oxidoreductase | H(+) + FADH2 + 1-pyrroline-3-hydroxy-5-carboxylate ⇌ trans-4-hydroxy-L-proline zwitterion + FAD | intracellular | 1.5.-.-, 1.5.1.12, 1.5.99.8 | TRIADDRAFT_27568 | -
L-Proline:NAD+ 5-oxidoreductase | H(+) + H(+) + NADH(2-) + (S)-1-pyrroline-5-carboxylate ⇌ L-proline + NAD(+) | intracellular | 1.5.1.2, 1.5.99.8 | TRIADDRAFT_27568 or TRIADDRAFT_1010 | -
L-1-Pyrroline-3-hydroxy-5-carboxylate:NAD+ oxidoreductase | 2 H2O + NAD(+) + 1-pyrroline-3-hydroxy-5-carboxylate ⇌ H(+) + NADH(2-) + 4-hydroxy-L-glutamate(1-) | intracellular | 1.5.1.-, 1.5.1.12 | TRIADDRAFT_26837 | -
L-1-Pyrroline-3-hydroxy-5-carboxylate:NADP+ oxidoreductase | 2 H2O + NADP(+) + 1-pyrroline-3-hydroxy-5-carboxylate ⇌ H(+) + 4-hydroxy-L-glutamate(1-) + NADPH | intracellular | 1.5.1.12 | TRIADDRAFT_26837 | -
L-erythro-4-Hydroxyglutamate:NAD+ oxidoreductase | H2O + L-4-hydroxyglutamate semialdehyde + NAD(+) ⇌ 2 H(+) + NADH(2-) + 4-hydroxy-L-glutamate(1-) | intracellular | 1.5.1.12, 1.5.99.8 | TRIADDRAFT_26837 or TRIADDRAFT_1010 | -
4-aminobutanal:NAD+ 1-oxidoreductase | H2O + 4-ammoniobutanal + NAD(+) ⇌ 2 H(+) + NADH(2-) + 4-aminobutanoate | intracellular | 1.2.1.-, 1.2.1.19, 1.2.1.3 | TRIADDRAFT_21102 or TRIADDRAFT_23891 or TRIADDRAFT_35608 or TRIADDRAFT_37388 or TRIADDRAFT_59449 | -
4-Aminobutyraldehyde:NAD+ oxidoreductase | H2O + 4-ammoniobutanal + NADP(+) ⇌ 2 H(+) + 4-aminobutanoate + NADPH | intracellular | 1.2.1.3 | TRIADDRAFT_21102 or TRIADDRAFT_23891 or TRIADDRAFT_35608 or TRIADDRAFT_37388 or TRIADDRAFT_59449 | -
N4-Acetylaminobutanal:NAD+ oxidoreductase | 2 H(+) + NADH(2-) + 4-acetamidobutanoate ⇌ 4-acetamidobutanal + H2O + NAD(+) | intracellular | 1.2.1.3 | TRIADDRAFT_21102 or TRIADDRAFT_23891 or TRIADDRAFT_35608 or TRIADDRAFT_37388 or TRIADDRAFT_59449 | -
L-proline:(acceptor) oxidoreductase | H(+) + AH2 + (S)-1-pyrroline-5-carboxylate ⇌ L-proline + an oxidized electron acceptor | intracellular | 1.5.99.8 | TRIADDRAFT_1010 or TRIADDRAFT_27568 | -
R00135 | H2O + a peptide ⇌ L-proline + a peptide | intracellular | 3.4.11.5 | TRIADDRAFT_32578 or TRIADDRAFT_37422 | -
N-(omega)-Hydroxyarginine,NADPH:oxygen oxidoreductase (nitric-oxide-forming) | H(+) + 2 H2O + 2 L-citrulline zwitterion + 2 nitric oxide + NADP(+) ⇌ 2 H(+) + 2 N(omega)-hydroxyarginine + 2 dioxygen + NADPH | intracellular | 1.14.13.165, 1.14.13.39 | TRIADDRAFT_18893 or TRIADDRAFT_31504 | -
L-Arginine,NADPH:oxygen oxidoreductase (nitric-oxide-forming) | 4 H2O + 2 L-citrulline zwitterion + 2 nitric oxide + 3 NADP(+) ⇌ H(+) + 4 dioxygen + 3 NADPH + 2 L-argininium(1+) | intracellular | 1.14.13.165, 1.14.13.39 | TRIADDRAFT_18893 or TRIADDRAFT_31504 | -
2-(Nomega-L-arginino)succinate arginine-lyase (fumarate-forming) | L-argininium(1+) + fumarate(2-) ⇌ (N(omega)-L-arginino)succinate(1-) | intracellular | 4.3.2.1 | TRIADDRAFT_30108 | -
L-Citrulline:L-aspartate ligase (AMP-forming) | H(+) + diphosphate(3-) + AMP + (N(omega)-L-arginino)succinate(1-) ⇌ L-citrulline zwitterion + ATP + L-aspartate(1-) | intracellular | 6.3.4.5 | TRIADDRAFT_21771 | -
L-Arginine iminohydrolase | H2O + L-argininium(1+) ⇌ NH4(+) + L-citrulline zwitterion | intracellular | 3.5.3.15, 3.5.3.6 | TRIADDRAFT_18893 or TRIADDRAFT_31504 | -
cis-4-Hydroxy-D-proline:oxygen oxidoreductase (deaminating) | H(+) + 4-hydroxy-1-pyrroline-2-carboxylate + hydrogen peroxide ⇌ cis-4-hydroxy-D-proline zwitterion + dioxygen | intracellular | 1.4.3.3 | TRIADDRAFT_60526 or TRIADDRAFT_64116 | -

Genes: TRIADDRAFT_21771, TRIADDRAFT_30108, TRIADDRAFT_36699, TRIADDRAFT_49883, TRIADDRAFT_32107, TRIADDRAFT_26837, TRIADDRAFT_57643, TRIADDRAFT_56768, TRIADDRAFT_31833, TRIADDRAFT_52723, TRIADDRAFT_50344, TRIADDRAFT_28327, TRIADDRAFT_27568, TRIADDRAFT_1010, TRIADDRAFT_32578, TRIADDRAFT_37422, TRIADDRAFT_30039, TRIADDRAFT_59899, TRIADDRAFT_60526, TRIADDRAFT_64116, TRIADDRAFT_51058, TRIADDRAFT_63196, TRIADDRAFT_18893, TRIADDRAFT_31504, TRIADDRAFT_27475, TRIADDRAFT_21102, TRIADDRAFT_23891, TRIADDRAFT_35608, TRIADDRAFT_37388, TRIADDRAFT_59449, TRIADDRAFT_51268

Subsystem: Arginine and proline metabolism